EMBL GEMs Thiomicrorhabdus arctica DSM 13458: Transport, Inner Membrane
Organism: Thiomicrorhabdus arctica DSM 13458
116 reactions and 32 genes.
The model file names no subsystems; reactions are grouped by the subsystem or pathway that their identifiers have in BiGG, VMH, KEGG or MetaCyc, so a group may be only a fragment of its pathway.

reaction | equation | compartment | EC | gene rule | PMID
2-Acyl-sn-glycero-3-phosphoethanolamine (n-C12:0) transporter via facilitated diffusion (periplasm) | 2-Acyl-sn-glycero-3-phosphoethanolamine (n-C12:0) [periplasm] => 2-Acyl-sn-glycero-3-phosphoethanolamine (n-C12:0) [cytosol] | several | - | - | -
2-Acyl-sn-glycero-3-phosphoethanolamine (n-C14:0) transporter via facilitated diffusion (periplasm) | 2-Acyl-sn-glycero-3-phosphoethanolamine (n-C14:0) [periplasm] => 2-Acyl-sn-glycero-3-phosphoethanolamine (n-C14:0) [cytosol] | several | - | - | -
2-Acyl-sn-glycero-3-phosphoethanolamine (n-C14:1) transporter via facilitated diffusion (periplasm) | 2-Acyl-sn-glycero-3-phosphoethanolamine (n-C14:1) [periplasm] => 2-Acyl-sn-glycero-3-phosphoethanolamine (n-C14:1) [cytosol] | several | - | - | -
2-Acyl-sn-glycero-3-phosphoethanolamine (n-C16:0) transporter via facilitated diffusion (periplasm) | 2-Acyl-sn-glycero-3-phosphoethanolamine (n-C16:0) [periplasm] => 2-Acyl-sn-glycero-3-phosphoethanolamine (n-C16:0) [cytosol] | several | - | - | -
2-Acyl-sn-glycero-3-phosphoethanolamine (n-C16:1) transporter via facilitated diffusion (periplasm) | 2-Acyl-sn-glycero-3-phosphoethanolamine (n-C16:1) [periplasm] => 2-Acyl-sn-glycero-3-phosphoethanolamine (n-C16:1) [cytosol] | several | - | - | -
2-Acyl-sn-glycero-3-phosphoethanolamine (n-C18:0) transporter via facilitated diffusion (periplasm) | 2-Acyl-sn-glycero-3-phosphoethanolamine (n-C18:0) [periplasm] => 2-Acyl-sn-glycero-3-phosphoethanolamine (n-C18:0) [cytosol] | several | - | - | -
2-Acyl-sn-glycero-3-phosphoethanolamine (n-C18:1) transporter via facilitated diffusion (periplasm) | 2-Acyl-sn-glycero-3-phosphoethanolamine (n-C18:1) [periplasm] => 2-Acyl-sn-glycero-3-phosphoethanolamine (n-C18:1) [cytosol] | several | - | - | -
2-Acyl-sn-glycero-3-phosphoglycerol (n-C12:0) transporter via facilitated diffusion (periplasm) | 2-Acyl-sn-glycero-3-phosphoglycerol (n-C12:0) [periplasm] => 2-Acyl-sn-glycero-3-phosphoglycerol (n-C12:0) [cytosol] | several | - | - | -
2-Acyl-sn-glycero-3-phosphoglycerol (n-C14:0) transporter via facilitated diffusion (periplasm) | 2-Acyl-sn-glycero-3-phosphoglycerol (n-C14:0) [periplasm] => 2-Acyl-sn-glycero-3-phosphoglycerol (n-C14:0) [cytosol] | several | - | - | -
2-Acyl-sn-glycero-3-phosphoglycerol (n-C14:1) transporter via facilitated diffusion (periplasm) | 2-Acyl-sn-glycero-3-phosphoglycerol (n-C14:1) [periplasm] => 2-Acyl-sn-glycero-3-phosphoglycerol (n-C14:1) [cytosol] | several | - | - | -
2-Acyl-sn-glycero-3-phosphoglycerol (n-C16:0) transporter via facilitated diffusion (periplasm) | 2-Acyl-sn-glycero-3-phosphoglycerol (n-C16:0) [periplasm] => 2-Acyl-sn-glycero-3-phosphoglycerol (n-C16:0) [cytosol] | several | - | - | -
2-Acyl-sn-glycero-3-phosphoglycerol (n-C16:1) transporter via facilitated diffusion (periplasm) | 2-Acyl-sn-glycero-3-phosphoglycerol (n-C16:1) [periplasm] => 2-Acyl-sn-glycero-3-phosphoglycerol (n-C16:1) [cytosol] | several | - | - | -
2-Acyl-sn-glycero-3-phosphoglycerol (n-C18:0) transporter via facilitated diffusion (periplasm) | 2-Acyl-sn-glycero-3-phosphoglycerol (n-C18:0) [periplasm] => 2-Acyl-sn-glycero-3-phosphoglycerol (n-C18:0) [cytosol] | several | - | - | -
2-Acyl-sn-glycero-3-phosphoglycerol (n-C18:1) transporter via facilitated diffusion (periplasm) | 2-Acyl-sn-glycero-3-phosphoglycerol (n-C18:1) [periplasm] => 2-Acyl-sn-glycero-3-phosphoglycerol (n-C18:1) [cytosol] | several | - | - | -
D Glycerate 2 phosphate phosphate antiporter periplasm | Phosphate [cytosol] + D-Glycerate 2-phosphate [periplasm] => D-Glycerate 2-phosphate [cytosol] + Phosphate [periplasm] | several | - | - | -
3 Phospho D glycerate phosphate antiporter periplasm | Phosphate [cytosol] + 3-Phospho-D-glycerate [periplasm] => 3-Phospho-D-glycerate [cytosol] + Phosphate [periplasm] | several | - | - | -
4 hydroxyphenylacetate transport in via proton symport periplasm | H+ [periplasm] + 4-Hydroxyphenylacetate [periplasm] => H+ [cytosol] + 4-Hydroxyphenylacetate [cytosol] | several | - | WP_019556066.1 | -
4-hydroxy-L-threonine transport | H+ [periplasm] + 4-Hydroxy-L-threonine [periplasm] <=> 4-Hydroxy-L-threonine [cytosol] + H+ [cytosol] | several | - | - | -
5-Dehydro-D-gluconate transport via proton symport, reversible (periplasm) | 5-Dehydro-D-gluconate [periplasm] + H+ [periplasm] <=> 5-Dehydro-D-gluconate [cytosol] + H+ [cytosol] | several | - | - | -
Cisaconitate transport periplasm | Cis-Aconitate [periplasm] => Cis-Aconitate [cytosol] | several | - | - | -
Na+/Acetate symport (periplasm) | Acetate [periplasm] + Sodium [periplasm] <=> Acetate [cytosol] + Sodium [cytosol] | several | - | WP_096777655.1 | -
L-aspartate transport in via proton symport (periplasm) | L-Aspartate [periplasm] + H+ [periplasm] => L-Aspartate [cytosol] + H+ [cytosol] | several | - | WP_019556350.1 | -
Butanol transport via proton symport (periplasm) | H+ [periplasm] + Butanol [periplasm] <=> H+ [cytosol] + Butanol [cytosol] | several | - | - | -
Butyrate transport via sodium symport (periplasm) | Butyrate (n-C4:0) [periplasm] + Sodium [periplasm] => Butyrate (n-C4:0) [cytosol] + Sodium [cytosol] | several | - | - | -
L-Cysteinylglycine (Cys-Gly) transport via ABC system (periplasm) | ATP [cytosol] + H2O [cytosol] + Cys-Gly [periplasm] => ADP [cytosol] + Cys-Gly [cytosol] + H+ [cytosol] + Phosphate [cytosol] | several | - | - | -
Choline transport via proton symport (periplasm) | Choline [periplasm] + H+ [periplasm] => Choline [cytosol] + H+ [cytosol] | several | - | WP_019555944.1 | -
CO2 transporter via diffusion (periplasm) | CO2 [periplasm] <=> CO2 [cytosol] | several | - | none (spontaneous) | -
L-carnitine transport via ABC system (periplasm) | ATP [cytosol] + H2O [cytosol] + L-Carnitine [periplasm] => ADP [cytosol] + L-Carnitine [cytosol] + H+ [cytosol] + Phosphate [cytosol] | several | - | WP_019557545.1 and WP_019557546.1 and WP_019557547.1 | -
L-carnitine outward transport (H+ antiport) | L-Carnitine [periplasm] + H+ [periplasm] <=> L-Carnitine [cytosol] + H+ [cytosol] | several | - | WP_019556068.1 | -
D-carnitine transport via ABC system (periplasm) | ATP [cytosol] + H2O [cytosol] + D-Carnitine [periplasm] => ADP [cytosol] + D-Carnitine [cytosol] + H+ [cytosol] + Phosphate [cytosol] | several | - | WP_019557545.1 and WP_019557546.1 and WP_019557547.1 | -
D-carnitine outward transport (H+ antiport) | D-Carnitine [periplasm] + H+ [periplasm] <=> D-Carnitine [cytosol] + H+ [cytosol] | several | - | WP_019556068.1 | -
Cytosine transport in via proton symport (periplasm) | Cytosine [periplasm] + H+ [periplasm] => Cytosine [cytosol] + H+ [cytosol] | several | - | - | -
Crotonobetaine transport via ABC system (periplasm) | ATP [cytosol] + H2O [cytosol] + Crotonobetaine [periplasm] => ADP [cytosol] + Crotonobetaine [cytosol] + H+ [cytosol] + Phosphate [cytosol] | several | - | WP_019557545.1 and WP_019557546.1 and WP_019557547.1 | -
Cronobetaine outward transport (H+ antiport) | Crotonobetaine [periplasm] + H+ [periplasm] <=> Crotonobetaine [cytosol] + H+ [cytosol] | several | - | WP_019556068.1 | -
L-cysteine export via facilitated transport | L-Cysteine [cytosol] => L-Cysteine [periplasm] | several | - | WP_019557849.1 | -
D-alanine transport in via proton symport (periplasm) | D-Alanine [periplasm] + H+ [periplasm] => D-Alanine [cytosol] + H+ [cytosol] | several | - | - | -
D-arabinose transport via proton symport (periplasm) | H+ [periplasm] + D Arabinose [periplasm] => H+ [cytosol] + D Arabinose [cytosol] | several | - | WP_019556934.1 | -
Deoxy D ribose transport via proton symport periplasm | H+ [periplasm] + Deoxyribose [periplasm] <=> H+ [cytosol] + Deoxyribose [cytosol] | several | - | - | -
1-deoxy-d-xyluose transport | H+ [periplasm] + 1-deoxy-D-xylulose [periplasm] => 1-deoxy-D-xylulose [cytosol] + H+ [cytosol] | several | - | - | -
Ethanol reversible transport via proton symport (periplasm) | Ethanol [periplasm] + H+ [periplasm] => Ethanol [cytosol] + H+ [cytosol] | several | - | - | -
Ethanol reversible transport via diffusion (periplasm) | Ethanol [periplasm] <=> Ethanol [cytosol] | several | - | none (spontaneous) | -
Formaldehyde transport via diffusion (periplasm) | Formaldehyde [periplasm] <=> Formaldehyde [cytosol] | several | - | none (spontaneous) | -
Iron (III) transport via ABC system (GTP) (periplasm) | GTP [cytosol] + H2O [cytosol] + Fe3+ [periplasm] => Fe3+ [cytosol] + GDP [cytosol] + H+ [cytosol] + Phosphate [cytosol] | several | - | WP_019556994.1 | -
Formamide transport | Formamide [cytosol] <=> Formamide [periplasm] | several | - | - | -
D-fructose transport via PEP:Pyr PTS (periplasm) | Phosphoenolpyruvate [cytosol] + D-Fructose [periplasm] => D-Fructose 1-phosphate [cytosol] + Pyruvate [cytosol] | several | - | - | -
Sn-glycerol-3-phosphoethanolamine transport via ABC system (periplasm) | ATP [cytosol] + H2O [cytosol] + Sn-Glycero-3-phosphoethanolamine [periplasm] => ADP [cytosol] + Sn-Glycero-3-phosphoethanolamine [cytosol] + H+ [cytosol] + Phosphate [cytosol] | several | - | - | -
D-glucuronate transport via proton symport, reversible (periplasm) | D-Glucuronate [periplasm] + H+ [periplasm] <=> D-Glucuronate [cytosol] + H+ [cytosol] | several | - | - | -
L-glutamate transport via proton symport, reversible (periplasm) | L-Glutamate [periplasm] + H+ [periplasm] <=> L-Glutamate [cytosol] + H+ [cytosol] | several | - | WP_019556350.1 | -
Glycine betaine transport via proton symport (periplasm) | Glycine betaine [periplasm] + H+ [periplasm] => Glycine betaine [cytosol] + H+ [cytosol] | several | - | WP_019556068.1 | -
Sn-Glycerol 3-phosphate transport via ABC system (periplasm) | ATP [cytosol] + H2O [cytosol] + Glycerol 3-phosphate [periplasm] => ADP [cytosol] + Glycerol 3-phosphate [cytosol] + H+ [cytosol] + Phosphate [cytosol] | several | 3.6.3.20 | - | -
Glycerol-3-phosphate : phosphate antiporter (periplasm) | Phosphate [cytosol] + Glycerol 3-phosphate [periplasm] => Glycerol 3-phosphate [cytosol] + Phosphate [periplasm] | several | - | - | -
Glycolate transport via proton symport, reversible (periplasm) | Glycolate [periplasm] + H+ [periplasm] <=> Glycolate [cytosol] + H+ [cytosol] | several | - | - | -
Glycolate transport via sodium symport (periplasm) | Glycolate [periplasm] + Sodium [periplasm] => Glycolate [cytosol] + Sodium [cytosol] | several | - | WP_096777655.1 | -
Glycerol transport via channel (periplasm) | Glycerol [cytosol] <=> Glycerol [periplasm] | several | - | none (spontaneous) | -
Glutathione export via ABC system (cytoplasm to periplasm) | ATP [cytosol] + Reduced glutathione [cytosol] + H2O [cytosol] => ADP [cytosol] + H+ [cytosol] + Phosphate [cytosol] + Reduced glutathione [periplasm] | several | - | - | -
Guanine transport via diffusion (periplasm) | Guanine [periplasm] <=> Guanine [cytosol] | several | - | - | -
H2O transport via diffusion (periplasm) | H2O [periplasm] <=> H2O [cytosol] | several | - | none (spontaneous) | -
Hydrogen transport diffusion (periplasm) | H2 [periplasm] <=> H2 [cytosol] | several | - | none (spontaneous) | -
Hypoxanthine transport (periplasm) | Hypoxanthine [periplasm] <=> Hypoxanthine [cytosol] | several | - | - | -
ICITt kt | H+ [periplasm] + Isocitrate [periplasm] <=> H+ [cytosol] + Isocitrate [cytosol] | several | - | - | -
L-isoleucine reversible transport via proton symport (periplasm) | H+ [periplasm] + L-Isoleucine [periplasm] <=> H+ [cytosol] + L-Isoleucine [cytosol] | several | - | - | -
Indole transport via proton symport, irreversible (periplasm) | H+ [cytosol] + Indole [cytosol] => H+ [periplasm] + Indole [periplasm] | several | - | WP_019555884.1 or (WP_019555884.1 and WP_019555885.1) or (WP_019555884.1 and WP_019555885.1 and WP_019556171.1) | -
KDO(2)-lipid IV A transport via ABC system (periplasm) | ATP [cytosol] + H2O [cytosol] + KDO(2)-lipid IV(A) [cytosol] => ADP [cytosol] + H+ [cytosol] + Phosphate [cytosol] + KDO(2)-lipid IV(A) [periplasm] | several | - | WP_019556649.1 or WP_019557723.1 | -
L-leucine reversible transport via proton symport (periplasm) | H+ [periplasm] + L-Leucine [periplasm] <=> H+ [cytosol] + L-Leucine [cytosol] | several | - | - | -
Methanol reversible transport via diffusion (periplasm) | Methanol [periplasm] <=> Methanol [cytosol] | several | - | none (spontaneous) | -
Manganese (Mn+2) transport in via proton symport (periplasm) | H+ [periplasm] + Mn2+ [periplasm] => H+ [cytosol] + Mn2+ [cytosol] | several | - | WP_033394402.1 | -
Methanesulfonate transport via ABC system (periplasm) | ATP [cytosol] + H2O [cytosol] + Methanesulfonate [periplasm] => ADP [cytosol] + H+ [cytosol] + Methanesulfonate [cytosol] + Phosphate [cytosol] | several | - | (WP_019556407.1 and WP_019556642.1 and WP_019557461.1) or (WP_019556634.1 and WP_019557460.1 and WP_019557461.1) | -
Nitrate transport in via proton symport (periplasm) | H+ [periplasm] + Nitrate [periplasm] => H+ [cytosol] + Nitrate [cytosol] | several | - | - | -
Oxaloacetate transport via proton symport 2 H  periplasm | 2 H+ [periplasm] + Oxaloacetate [periplasm] => 2 H+ [cytosol] + Oxaloacetate [cytosol] | several | - | - | -
Oxalate:Formate antiporter (periplasm) | Formate [cytosol] + Oxalate [periplasm] <=> Oxalate [cytosol] + Formate [periplasm] | several | - | WP_019556467.1 | -
Phosphatidate transport via ABC system (n-C12:0, periplasm) | ATP [cytosol] + H2O [cytosol] + 1,2-didodecanoyl-sn-glycerol 3-phosphate [cytosol] => ADP [cytosol] + H+ [cytosol] + Phosphate [cytosol] + 1,2-didodecanoyl-sn-glycerol 3-phosphate [periplasm] | several | - | WP_019556649.1 or WP_019557723.1 | -
Phosphatidate transport via ABC system (n-C14:0, periplasm) | ATP [cytosol] + H2O [cytosol] + 1,2-ditetradecanoyl-sn-glycerol 3-phosphate [cytosol] => ADP [cytosol] + H+ [cytosol] + Phosphate [cytosol] + 1,2-ditetradecanoyl-sn-glycerol 3-phosphate [periplasm] | several | - | WP_019556649.1 or WP_019557723.1 | -
Phosphatidate transport via ABC system (n-C14:1, periplasm) | ATP [cytosol] + H2O [cytosol] + 1,2-ditetradec-7-enoyl-sn-glycerol 3-phosphate [cytosol] => ADP [cytosol] + H+ [cytosol] + Phosphate [cytosol] + 1,2-ditetradec-7-enoyl-sn-glycerol 3-phosphate [periplasm] | several | - | WP_019556649.1 or WP_019557723.1 | -
Phosphatidate transport via ABC system (n-C16:0, periplasm) | ATP [cytosol] + H2O [cytosol] + 1,2-dihexadecanoyl-sn-glycerol 3-phosphate [cytosol] => ADP [cytosol] + H+ [cytosol] + Phosphate [cytosol] + 1,2-dihexadecanoyl-sn-glycerol 3-phosphate [periplasm] | several | - | WP_019556649.1 or WP_019557723.1 | -
Phosphatidate transport via ABC system (n-C16:1, periplasm) | ATP [cytosol] + H2O [cytosol] + 1,2-dihexadec-9-enoyl-sn-glycerol 3-phosphate [cytosol] => ADP [cytosol] + H+ [cytosol] + Phosphate [cytosol] + 1,2-dihexadec-9-enoyl-sn-glycerol 3-phosphate [periplasm] | several | - | WP_019556649.1 or WP_019557723.1 | -
Phosphatidate transport via ABC system (n-C18:0, periplasm) | ATP [cytosol] + H2O [cytosol] + 1,2-dioctadecanoyl-sn-glycerol 3-phosphate [cytosol] => ADP [cytosol] + H+ [cytosol] + Phosphate [cytosol] + 1,2-dioctadecanoyl-sn-glycerol 3-phosphate [periplasm] | several | - | WP_019556649.1 or WP_019557723.1 | -
Phosphatidate transport via ABC system (n-C18:1, periplasm) | ATP [cytosol] + H2O [cytosol] + 1,2-dioctadec-11-enoyl-sn-glycerol 3-phosphate [cytosol] => ADP [cytosol] + H+ [cytosol] + Phosphate [cytosol] + 1,2-dioctadec-11-enoyl-sn-glycerol 3-phosphate [periplasm] | several | - | WP_019556649.1 or WP_019557723.1 | -
Phenylacetic acid transport via sodium symport MSF | Sodium [periplasm] + Phenylacetic acid [periplasm] <=> Sodium [cytosol] + Phenylacetic acid [cytosol] | several | - | WP_096777655.1 | -
Phosphatidylethanolamine transport via ABC system (n-C12:0, periplasm) | ATP [cytosol] + H2O [cytosol] + Phosphatidylethanolamine (didodecanoyl, n-C12:0) [cytosol] => ADP [cytosol] + H+ [cytosol] + Phosphate [cytosol] + Phosphatidylethanolamine (didodecanoyl, n-C12:0) [periplasm] | several | - | WP_019556649.1 or WP_019557723.1 | -
Phosphatidylethanolamine transport via ABC system (n-C14:0, periplasm) | ATP [cytosol] + H2O [cytosol] + Phosphatidylethanolamine (ditetradecanoyl, n-C14:0) [cytosol] => ADP [cytosol] + H+ [cytosol] + Phosphate [cytosol] + Phosphatidylethanolamine (ditetradecanoyl, n-C14:0) [periplasm] | several | - | WP_019556649.1 or WP_019557723.1 | -
Phosphatidylethanolamine transport via ABC system (n-C14:1, periplasm) | ATP [cytosol] + H2O [cytosol] + Phosphatidylethanolamine (ditetradec-7-enoyl, n-C14:1) [cytosol] => ADP [cytosol] + H+ [cytosol] + Phosphate [cytosol] + Phosphatidylethanolamine (ditetradec-7-enoyl, n-C14:1) [periplasm] | several | - | WP_019556649.1 or WP_019557723.1 | -
Phosphatidylethanolamine transport via ABC system (n-C16:0, periplasm) | ATP [cytosol] + H2O [cytosol] + Phosphatidylethanolamine (dihexadecanoyl, n-C16:0) [cytosol] => ADP [cytosol] + H+ [cytosol] + Phosphate [cytosol] + Phosphatidylethanolamine (dihexadecanoyl, n-C16:0) [periplasm] | several | - | WP_019556649.1 or WP_019557723.1 | -
Phosphatidylethanolamine transport via ABC system (n-C16:1, periplasm) | ATP [cytosol] + H2O [cytosol] + Phosphatidylethanolamine (dihexadec-9enoyl, n-C16:1) [cytosol] => ADP [cytosol] + H+ [cytosol] + Phosphate [cytosol] + Phosphatidylethanolamine (dihexadec-9enoyl, n-C16:1) [periplasm] | several | - | WP_019556649.1 or WP_019557723.1 | -
Phosphatidylethanolamine transport via ABC system (n-C18:0, periplasm) | ATP [cytosol] + H2O [cytosol] + Phosphatidylethanolamine (dioctadecanoyl, n-C18:0) [cytosol] => ADP [cytosol] + H+ [cytosol] + Phosphate [cytosol] + Phosphatidylethanolamine (dioctadecanoyl, n-C18:0) [periplasm] | several | - | WP_019556649.1 or WP_019557723.1 | -
Phosphatidylethanolamine transport via ABC system (n-C18:1, periplasm) | ATP [cytosol] + H2O [cytosol] + Phosphatidylethanolamine (dioctadec-11-enoyl, n-C18:1) [cytosol] => ADP [cytosol] + H+ [cytosol] + Phosphate [cytosol] + Phosphatidylethanolamine (dioctadec-11-enoyl, n-C18:1) [periplasm] | several | - | WP_019556649.1 or WP_019557723.1 | -
Phosphatidylglycerol transport via ABC system (n-C12:0, periplasm) | ATP [cytosol] + H2O [cytosol] + Phosphatidylglycerol (didodecanoyl, n-C12:0) [cytosol] => ADP [cytosol] + H+ [cytosol] + Phosphate [cytosol] + Phosphatidylglycerol (didodecanoyl, n-C12:0) [periplasm] | several | - | WP_019556649.1 or WP_019557723.1 | -
Phosphatidylglycerol transport via ABC system (n-C14:0, periplasm) | ATP [cytosol] + H2O [cytosol] + Phosphatidylglycerol (ditetradecanoyl, n-C14:0) [cytosol] => ADP [cytosol] + H+ [cytosol] + Phosphate [cytosol] + Phosphatidylglycerol (ditetradecanoyl, n-C14:0) [periplasm] | several | - | WP_019556649.1 or WP_019557723.1 | -
Phosphatidylglycerol transport via ABC system (n-C14:1, periplasm) | ATP [cytosol] + H2O [cytosol] + Phosphatidylglycerol (ditetradec-7-enoyl, n-C14:1) [cytosol] => ADP [cytosol] + H+ [cytosol] + Phosphate [cytosol] + Phosphatidylglycerol (ditetradec-7-enoyl, n-C14:1) [periplasm] | several | - | WP_019556649.1 or WP_019557723.1 | -
Phosphatidylglycerol transport via ABC system (n-C16:0, periplasm) | ATP [cytosol] + H2O [cytosol] + Phosphatidylglycerol (dihexadecanoyl, n-C16:0) [cytosol] => ADP [cytosol] + H+ [cytosol] + Phosphate [cytosol] + Phosphatidylglycerol (dihexadecanoyl, n-C16:0) [periplasm] | several | - | WP_019556649.1 or WP_019557723.1 | -
Phosphatidylglycerol transport via ABC system (n-C16:1, periplasm) | ATP [cytosol] + H2O [cytosol] + Phosphatidylglycerol (dihexadec-9-enoyl, n-C16:1) [cytosol] => ADP [cytosol] + H+ [cytosol] + Phosphate [cytosol] + Phosphatidylglycerol (dihexadec-9-enoyl, n-C16:1) [periplasm] | several | - | WP_019556649.1 or WP_019557723.1 | -
Phosphatidylglycerol transport via ABC system (n-C18:0, periplasm) | ATP [cytosol] + H2O [cytosol] + Phosphatidylglycerol (dioctadecanoyl, n-C18:0) [cytosol] => ADP [cytosol] + H+ [cytosol] + Phosphate [cytosol] + Phosphatidylglycerol (dioctadecanoyl, n-C18:0) [periplasm] | several | - | WP_019556649.1 or WP_019557723.1 | -
Phosphatidylglycerol transport via ABC system (n-C18:1, periplasm) | ATP [cytosol] + H2O [cytosol] + Phosphatidylglycerol (dioctadec-11-enoyl, n-C18:1) [cytosol] => ADP [cytosol] + H+ [cytosol] + Phosphate [cytosol] + Phosphatidylglycerol (dioctadec-11-enoyl, n-C18:1) [periplasm] | several | - | WP_019556649.1 or WP_019557723.1 | -
Phosphatidylglycerophosphate transport via ABC system (n-C12:0, periplasm) | ATP [cytosol] + H2O [cytosol] + Phosphatidylglycerophosphate (didodecanoyl, n-C12:0) [cytosol] => ADP [cytosol] + H+ [cytosol] + Phosphate [cytosol] + Phosphatidylglycerophosphate (didodecanoyl, n-C12:0) [periplasm] | several | - | WP_019556649.1 or WP_019557723.1 | -
Phosphatidylglycerophosphate transport via ABC system (n-C14:0, periplasm) | ATP [cytosol] + H2O [cytosol] + Phosphatidylglycerophosphate (ditetradecanoyl, n-C14:0) [cytosol] => ADP [cytosol] + H+ [cytosol] + Phosphate [cytosol] + Phosphatidylglycerophosphate (ditetradecanoyl, n-C14:0) [periplasm] | several | - | WP_019556649.1 or WP_019557723.1 | -
Phosphatidylglycerophosphate transport via ABC system (n-C14:1, periplasm) | ATP [cytosol] + H2O [cytosol] + Phosphatidylglycerophosphate (ditetradec-7-enoyl, n-C14:1) [cytosol] => ADP [cytosol] + H+ [cytosol] + Phosphate [cytosol] + Phosphatidylglycerophosphate (ditetradec-7-enoyl, n-C14:1) [periplasm] | several | - | WP_019556649.1 or WP_019557723.1 | -
Phosphatidylglycerophosphate transport via ABC system (n-C16:0, periplasm) | ATP [cytosol] + H2O [cytosol] + Phosphatidylglycerophosphate (dihexadecanoyl, n-C16:0) [cytosol] => ADP [cytosol] + H+ [cytosol] + Phosphate [cytosol] + Phosphatidylglycerophosphate (dihexadecanoyl, n-C16:0) [periplasm] | several | - | WP_019556649.1 or WP_019557723.1 | -
Phosphatidylglycerophosphate transport via ABC system (n-C16:1, periplasm) | ATP [cytosol] + H2O [cytosol] + Phosphatidylglycerophosphate (dihexadec-9-enoyl, n-C16:1) [cytosol] => ADP [cytosol] + H+ [cytosol] + Phosphate [cytosol] + Phosphatidylglycerophosphate (dihexadec-9-enoyl, n-C16:1) [periplasm] | several | - | WP_019556649.1 or WP_019557723.1 | -
Phosphatidylglycerophosphate transport via ABC system (n-C18:0, periplasm) | ATP [cytosol] + H2O [cytosol] + Phosphatidylglycerophosphate (dioctadecanoyl, n-C18:0) [cytosol] => ADP [cytosol] + H+ [cytosol] + Phosphate [cytosol] + Phosphatidylglycerophosphate (dioctadecanoyl, n-C18:0) [periplasm] | several | - | WP_019556649.1 or WP_019557723.1 | -
Phosphatidylglycerophosphate transport via ABC system (n-C18:1, periplasm) | ATP [cytosol] + H2O [cytosol] + Phosphatidylglycerophosphate (dioctadec-11-enoyl, n-C18:1) [cytosol] => ADP [cytosol] + H+ [cytosol] + Phosphate [cytosol] + Phosphatidylglycerophosphate (dioctadec-11-enoyl, n-C18:1) [periplasm] | several | - | WP_019556649.1 or WP_019557723.1 | -
Protoheme transport via ABC system (periplasm) | ATP [cytosol] + H2O [cytosol] + Protoheme [cytosol] => ADP [cytosol] + H+ [cytosol] + Phosphate [cytosol] + Protoheme [periplasm] | several | 3.6.3.41 | WP_019556905.1 and WP_019556906.1 and WP_019556907.1 | -
Phosphate transport in via three Na+ symporter (periplasm) | 3 Sodium [periplasm] + Phosphate [periplasm] => 3 Sodium [cytosol] + Phosphate [cytosol] | several | - | WP_019557797.1 | -
Na+/Propionate symporter (periplasm) | Sodium [periplasm] + Propionate (n-C3:0) [periplasm] => Sodium [cytosol] + Propionate (n-C3:0) [cytosol] | several | - | - | -
L-proline transport via ABC system (periplasm) | ATP [cytosol] + H2O [cytosol] + L-Proline [periplasm] => ADP [cytosol] + H+ [cytosol] + Phosphate [cytosol] + L-Proline [cytosol] | several | - | WP_019557545.1 and WP_019557546.1 and WP_019557547.1 | -
L-proline reversible transport via proton symport (periplasm) | H+ [periplasm] + L-Proline [periplasm] <=> H+ [cytosol] + L-Proline [cytosol] | several | - | WP_019556068.1 | -
L-Prolinylglycine (Pro-Gly) transport via ABC system (periplasm) | ATP [cytosol] + H2O [cytosol] + L-Prolinylglycine [periplasm] => ADP [cytosol] + H+ [cytosol] + Phosphate [cytosol] + L-Prolinylglycine [cytosol] | several | - | - | -
Pyruvate transport via sodium symport | Sodium [periplasm] + Pyruvate [periplasm] => Sodium [cytosol] + Pyruvate [cytosol] | several | - | - | -
Taurine transport via ABC system (periplasm) | ATP [cytosol] + H2O [cytosol] + Taurine [periplasm] => ADP [cytosol] + H+ [cytosol] + Phosphate [cytosol] + Taurine [cytosol] | several | 3.6.3.36 | WP_019556634.1 and WP_019557460.1 and WP_019557461.1 | -
Toluene transport via diffusion | Toluene [periplasm] <=> Toluene [cytosol] | several | - | - | -
L-valine reversible transport via proton symport (periplasm) | H+ [periplasm] + L-Valine [periplasm] <=> H+ [cytosol] + L-Valine [cytosol] | several | - | - | -
Cadmium (Cd+2) transport out via proton antiport (periplasm) | Cadmium [cytosol] + H+ [periplasm] + Potassium [periplasm] => H+ [cytosol] + Potassium [cytosol] + Cadmium [periplasm] | several | - | WP_019557408.1 and WP_019557409.1 and WP_019557422.1 and WP_019557496.1 | -
Ammonium transport out via K+ antiport (periplasm) | Potassium [cytosol] + Ammonium [periplasm] => Ammonium [cytosol] + Potassium [periplasm] | several | - | WP_019555986.1 | -
Cobalt transport out via proton antiporter (periplasm) | Co2+ [cytosol] + H+ [periplasm] + Potassium [periplasm] => H+ [cytosol] + Potassium [cytosol] + Co2+ [periplasm] | several | - | WP_019557408.1 and WP_019557409.1 and WP_019557422.1 and WP_019557496.1 | -
Iron(II) transport out via antiport (periplasm) | Fe2+ [cytosol] + H+ [periplasm] + Potassium [periplasm] => H+ [cytosol] + Potassium [cytosol] + Fe2+ [periplasm] | several | - | WP_019557408.1 and WP_019557409.1 and WP_019557422.1 and WP_019557496.1 | -
Iron (II) transport via ABC system (GTP) (periplasm) | GTP [cytosol] + H2O [cytosol] + Fe2+ [periplasm] => Fe2+ [cytosol] + GDP [cytosol] + H+ [cytosol] + Phosphate [cytosol] | several | - | WP_019556994.1 | -
Nickel transport out via antiport (periplasm) | Nickel [cytosol] + H+ [periplasm] + Potassium [periplasm] => H+ [cytosol] + Potassium [cytosol] + Nickel [periplasm] | several | - | WP_019557408.1 and WP_019557409.1 and WP_019557422.1 and WP_019557496.1 | -
Zinc transport out via antiport (periplasm) | Zinc [cytosol] + H+ [periplasm] + Potassium [periplasm] => H+ [cytosol] + Potassium [cytosol] + Zinc [periplasm] | several | - | WP_019557408.1 and WP_019557409.1 and WP_019557422.1 and WP_019557496.1 | -

Genes: WP_019556066.1, WP_096777655.1, WP_019556350.1, WP_019557408.1, WP_019557409.1, WP_019557422.1, WP_019557496.1, WP_019555944.1, WP_019557545.1, WP_019557546.1, WP_019557547.1, WP_019556068.1, WP_019557849.1, WP_019556934.1, WP_019556994.1, WP_019555884.1, WP_019555885.1, WP_019556171.1, WP_019556649.1, WP_019557723.1, WP_033394402.1, WP_019556407.1, WP_019556642.1, WP_019557461.1, WP_019556634.1, WP_019557460.1, WP_019555986.1, WP_019556467.1, WP_019556905.1, WP_019556906.1, WP_019556907.1, WP_019557797.1